One subsystem of 419474.10 (emmamglass/ProbioticsAndWomensHealth), a genome-scale metabolic model of Brucella haematophila: 5 reactions and 12 genes.
The model file names no subsystems; reactions are grouped by the subsystem or pathway that their identifiers have in BiGG, VMH, KEGG or MetaCyc, so a group may be only a fragment of its pathway.
The model names genes by KEGG entries, such as och:CES85_3506. These are probably homologs, not this organism's own genes.

- Acrylamide + H2O → Acrylate + NH3 in the cytosol. Acrylamidase (EC 3.5.1.4), encoded by och:CES85_3506 or lagg:B0E33_10030 or mvq:MYVA_1393 or vei:Veis_0353 or oan:Oant_4246 or oan:Oant_3309.
- NH3 + PACT → Benzyl cyanide + 2 H2O + H+ in the cytosol. NIT2 (NITRILASE 2) (EC 3.5.5.1), encoded by pse:NH8B_1273.
- 3-Vinylcatechol + O2 → 2-Hydroxy-6-oxoocta-2,4,7-trienoate + H+ in the cytosol. rxn03704 (EC 1.13.11.2), encoded by rgr:FZ934_23290 or oan:Oant_2378 or rht:NT26_3185.
- 2-Hydroxy-6-oxoocta-2,4,7-trienoate + H2O → H+ + Acrylate + Oxopent-4-enoate in the cytosol. 2-Hydroxy-6-oxoocta-2,4,7-trienoate formylhydrolase (EC 3.7.1.9), encoded by ica:Intca_1090.
- Acetate + Lactoyl-CoA ⇌ Acetyl-CoA + L-Lactate in the cytosol. rxn03798 (EC 2.8.3.1), encoded by och:CES85_2561.

Genes: och:CES85_3506, lagg:B0E33_10030, mvq:MYVA_1393, vei:Veis_0353, oan:Oant_4246, oan:Oant_3309, pse:NH8B_1273, rgr:FZ934_23290, oan:Oant_2378, rht:NT26_3185, ica:Intca_1090, och:CES85_2561

Subsystem: Styrene degradation